Organism: Lolium perenne
Source: MapMan bin assignment (PLAZA 5.0)

Genes assigned to this bin (1):
- V3.Lp_chr6_0G10956

MapMan bin: RNA processing > messenger ribonucleoparticle (mRNP) export > mRNP remodeling > LOS4 helicase-regulatory factor (GLE1)
Identifier: 16.10.3.2
Parent bin: RNA processing > messenger ribonucleoparticle (mRNP) export > mRNP remodeling
